# Protein modification > phosphorylation > CMGC protein kinase superfamily > CDK protein kinase families > protein kinase (CDK9)

Organism: Punica granatum
Source: MapMan bin assignment (PLAZA 5.0)

Genes assigned to this bin (12):
PGR004G1475 PGR015G0004 PGR042G0584 PGR042G3995 PGR044G1947 PGR056G0003 PGR083G0371 PGR083G1446 PGR083G1554 PGR083G1953 PGR102G1568 PGR142G2522

Identifier: 18.4.3.1.8
Parent bin: Protein modification > phosphorylation > CMGC protein kinase superfamily > CDK protein kinase families
